Organism: Halorientalis persicus. Proteins placed by automatic annotation (unreviewed entries).

Sub-pathway: FMN from riboflavin (CTP route)
Step 1 of 1: CTP-dependent riboflavin kinase (EC 2.7.1.161). Genes: ribK (SAMN05216388_100481, A0A1H8I7W6)
  riboflavin + CTP = CDP + FMN + H(+) [RHEA:25021]

Pathway: FMN biosynthesis (cofactor biosynthesis) in Halorientalis persicus.
